L-lysine degradation via saccharopine pathway in Pseudomonas laurentiana

Class: Amino-acid degradation. Proteins placed by automatic annotation (unreviewed entries).

Sub-pathway: glutaryl-CoA from L-lysine
Step 6 of 6: dihydrolipoyllysine-residue succinyltransferase (EC 2.3.1.61). Genes: odhB (G3O07_16865, A0A6I5RSZ6)
  N(6)-[(R)-dihydrolipoyl]-L-lysyl-[protein] + succinyl-CoA = N(6)-[(R)-S(8)-succinyldihydrolipoyl]-L-lysyl-[protein] + CoA [RHEA:15213]
